Pyruvate fermentation in Roseburia hominis A2-183

Class: Fermentation. Proteins placed by automatic annotation (unreviewed entries).

Sub-pathway: formate from pyruvate
Step 1 of 1: formate C-acetyltransferase (EC 2.3.1.54). Genes: RHOM_02190 (G2T1R6)
  formate + acetyl-CoA = pyruvate + CoA [RHEA:11844]
